EMBL GEMs Lactobacillus hayakitensis DSM 18933 JCM 14209: Nucleotides and nucleic acids
Organism: Lactobacillus hayakitensis DSM 18933 JCM 14209
6 reactions and 2 genes.
The model file names no subsystems; reactions are grouped by the subsystem or pathway that their identifiers have in BiGG, VMH, KEGG or MetaCyc, so a group may be only a fragment of its pathway.

reaction | equation | compartment | EC | gene rule | PMID
ADADir: Deoxycytidine kinase | ATP + Deoxycytidine => ADP + DCMP + H+ | cytosol | 2.7.1.145, 2.7.1.213, 2.7.1.74 | WP_025022197.1 | -
NADK1: NAD kinase  GTP | GTP + NAD+ => GDP + H+ + NADP+ | cytosol | 2.7.1.23 | WP_025022556.1 | -
NADK2: NAD kinase  dATP | DATP + NAD+ => DADP + H+ + NADP+ | cytosol | 2.7.1.23 | WP_025022556.1 | -
NADK3: NAD kinase  dGTP | DGTP + NAD+ => DGDP + H+ + NADP+ | cytosol | 2.7.1.23 | WP_025022556.1 | -
NADK4: NAD kinase  dCTP | DCTP + NAD+ => DCDP + H+ + NADP+ | cytosol | 2.7.1.23 | WP_025022556.1 | -
NADK5: NAD kinase  dTTP | DTTP + NAD+ => DTDP + H+ + NADP+ | cytosol | 2.7.1.23 | WP_025022556.1 | -